Organism: Lotus japonicus
Source: MapMan bin assignment (PLAZA 5.0)

Genes assigned to this bin (2):
- Lj4g0004112
- LjContig00272g0005832

MapMan bin: Solute transport > carrier-mediated transport > fatty acid transporter (FAX)
Identifier: 24.2.21
Parent bin: Solute transport > carrier-mediated transport
